EMBL GEMs Erythrobacter nanhaisediminis CGMCC 1 7715: Cysteine Metabolism
Organism: Erythrobacter nanhaisediminis CGMCC 1 7715
13 reactions and 23 genes.
The model file names no subsystems; reactions are grouped by the subsystem or pathway that their identifiers have in BiGG, VMH, KEGG or MetaCyc, so a group may be only a fragment of its pathway.

1. Alanyl aminopeptidase (cys-gly), EC 3.4.13.18
   Cys-Gly + H2O -> L-Cysteine + Glycine  (cytosol)
   Genes: WP_090478437.1 or WP_090480789.1 or WP_090481066.1 or WP_090482079.1

2. Cysteine synthase  Thiosulfate, EC 2.5.1.47, 2.5.1.49, 4.2.99.8
   O-Acetyl-L-serine + Reduced thioredoxin + Thiosulfate <-> Acetate + L-Cysteine + H+ + Sulfite + Oxidized thioredoxin  (cytosol)
   Genes: WP_090483033.1

3. Cysteine Desulfhydrase, EC 4.4.1.8
   L-Cysteine + H2O -> Hydrogen sulfide + Ammonium + Pyruvate  (cytosol)
   Genes: WP_090477729.1 or WP_090481925.1

4. Cysteine synthase, EC 2.5.1.65
   O-Acetyl-L-serine + Hydrogen sulfide -> Acetate + L-Cysteine + H+  (cytosol)
   Genes: WP_090477884.1 or WP_090480817.1 or WP_090483033.1

5. Cysteine desulfurase
   L-Cysteine -> L-Alanine + Sulfur  (cytosol)
   Genes: WP_090482082.1

6. Cysteine synthase, EC 2.5.1.47, 2.5.1.65
   O-Acetyl-L-serine + Hydrogen sulfide -> Acetate + L-Cysteine  (cytosol)
   Genes: WP_090483033.1

7. Sulfate adenyltransferase, EC 2.7.7.4
   ATP + GTP + H2O + Sulfate -> Adenosine 5'-phosphosulfate + GDP + Phosphate + Diphosphate  (cytosol)
   Genes: WP_090478818.1 or (WP_090477274.1 and WP_090480908.1) or (WP_090479631.1 and WP_090480908.1)

8. Adenylyl-sulfate kinase, EC 2.7.1.25
   Adenosine 5'-phosphosulfate + ATP -> ADP + H+ + 3'-Phosphoadenylyl sulfate  (cytosol)
   Genes: WP_090483143.1

9. Phosphoadenylyl-sulfate reductase (thioredoxin), EC 1.8.4.8
   3'-Phosphoadenylyl sulfate + Reduced thioredoxin -> 2 H+ + Adenosine 3',5'-bisphosphate + Sulfite + Oxidized thioredoxin  (cytosol)
   Genes: WP_090478853.1 or WP_090481943.1

10. 3',5'-bisphosphate nucleotidase, EC 3.1.3.7
   H2O + Adenosine 3',5'-bisphosphate -> AMP + Phosphate  (cytosol)
   Genes: WP_090477180.1 or WP_090478093.1 or WP_090480503.1

11. Phosphoadenylyl-sulfate reductase (glutaredoxin), EC 1.8.4.8
   Glutaredoxin (reduced) + 3'-Phosphoadenylyl sulfate -> Glutaredoxin (oxidized) + 2 H+ + Adenosine 3',5'-bisphosphate + Sulfite  (cytosol)
   Genes: WP_090479245.1 or WP_090481791.1

12. Serine O-acetyltransferase, EC 2.3.1.30
   Acetyl-CoA + L-Serine <-> O-Acetyl-L-serine + CoA  (cytosol)
   Genes: WP_090481093.1

13. O-acetyl-L-serine sulfhydrylase, EC 2.5.1.47
   O-Acetyl-L-serine + Thiosulfate -> Acetate + S-Sulfo-L-cysteine  (cytosol)
   Genes: WP_090483033.1